Organism: Manihot esculenta
Source: PlantRegMap
Method: promoter scan with the factor's binding motif, no further support

Genes with the motif in their promoter (384):
Manes.S106500, Manes.15G156400, Manes.10G135700, Manes.11G107100, Manes.09G166400, Manes.14G037200, Manes.11G156500, Manes.05G069900, Manes.05G130500, Manes.08G160000, Manes.01G036200, Manes.18G057700, Manes.02G204100, Manes.08G168700, Manes.09G042600, Manes.S029300, Manes.13G070000, Manes.16G083700, Manes.15G108000, Manes.17G110000, Manes.06G097300, Manes.S080400, Manes.10G019100, Manes.02G133200, Manes.07G038200,
Manes.11G015200, Manes.15G137800, Manes.11G106000, Manes.09G099800, Manes.03G113300, Manes.13G152500, Manes.16G075700, Manes.06G090100, Manes.05G173000, Manes.07G088700, Manes.05G109700, Manes.09G180400, Manes.07G131900, Manes.12G013400, Manes.14G127600, Manes.01G051000, Manes.18G022600, Manes.09G049600, Manes.08G020700, Manes.12G036800, Manes.10G013000, Manes.08G092000, Manes.12G004400, Manes.14G125800, Manes.04G074200,
Manes.13G110800, Manes.14G157300, Manes.14G067800, Manes.14G098800, Manes.S048400, Manes.13G151200, Manes.10G026600, Manes.09G090800, Manes.15G081500, Manes.03G144500, Manes.11G068900, Manes.07G036400, Manes.01G131800, Manes.02G197100, Manes.09G058500, Manes.04G154700, Manes.03G147300, Manes.16G091400, Manes.04G056000, Manes.06G037400, Manes.09G010400, Manes.16G027600, Manes.13G114700, Manes.14G115100, Manes.03G085600,
Manes.12G051900, Manes.09G040000, Manes.14G070200, Manes.05G032800, Manes.14G046600, Manes.04G089400, Manes.10G013600, Manes.14G008000, Manes.10G083500, Manes.04G136300, Manes.13G041400, Manes.05G134000, Manes.13G051700, Manes.04G036100, Manes.01G129800, Manes.S030400, Manes.04G005800, Manes.18G120700, Manes.09G120300, Manes.02G103300, Manes.04G109800, Manes.16G026000, Manes.07G008500, Manes.12G033800, Manes.10G133900,
Manes.14G029200, Manes.06G141200, Manes.01G207700, Manes.11G042500, Manes.15G160200, Manes.16G098800, Manes.15G082800, Manes.17G118000, Manes.02G221300, Manes.04G011900, Manes.01G243800, Manes.07G041600, Manes.15G007600, Manes.11G085400, Manes.10G106100, Manes.04G149200, Manes.02G216300, Manes.18G118900, Manes.05G039500, Manes.05G208000, Manes.06G140500, Manes.03G103700, Manes.14G087800, Manes.08G085200, Manes.06G004300,
Manes.09G169100, Manes.11G003700, Manes.16G025000, Manes.14G011700, Manes.10G093500, Manes.12G003100, Manes.06G051000, Manes.05G136300, Manes.10G047000, Manes.16G061600, Manes.11G073900, Manes.05G206000, Manes.15G087000, Manes.17G064600, Manes.06G173400, Manes.04G009700, Manes.04G039000, Manes.16G007800, Manes.04G044100, Manes.06G020800, Manes.13G122800, Manes.15G184500, Manes.01G036900, Manes.04G105100, Manes.11G051400,
Manes.18G082100, Manes.09G134700, Manes.12G155000, Manes.05G038600, Manes.05G105400, Manes.16G027900, Manes.07G131500, Manes.10G136500, Manes.02G193200, Manes.06G112500, Manes.08G152100, Manes.13G093800, Manes.S099400, Manes.02G046000, Manes.01G043200, Manes.S056800, Manes.16G031400, Manes.09G183300, Manes.15G048800, Manes.S013500, Manes.10G007300, Manes.04G145400, Manes.13G114300, Manes.15G051900, Manes.15G002800,
Manes.13G050900, Manes.02G019200, Manes.17G047900, Manes.15G046700, Manes.03G073400, Manes.01G113900, Manes.04G099000, Manes.12G139200, Manes.15G148100, Manes.02G220900, Manes.08G144200, Manes.11G097200, Manes.08G143800, Manes.13G070400, Manes.S090100, Manes.03G179900, Manes.16G102400, Manes.S020100, Manes.11G040700, Manes.13G016200, Manes.17G105500, Manes.07G061400, Manes.14G077300, Manes.05G113200, Manes.08G010900,
Manes.06G066000, Manes.05G162700, Manes.05G041900, Manes.12G046100, Manes.12G028900, Manes.15G191300, Manes.14G046100, Manes.14G109200, Manes.14G112700, Manes.15G113800, Manes.08G014300, Manes.16G033700, Manes.02G086900, Manes.11G019000, Manes.04G108800, Manes.18G141400, Manes.05G061800, Manes.04G067700, Manes.02G211000, Manes.06G008600, Manes.03G123100, Manes.10G100200, Manes.15G067400, Manes.03G025500, Manes.06G093700,
Manes.12G116600, Manes.12G125800, Manes.17G011900, Manes.06G038700, Manes.03G117400, Manes.14G167500, Manes.02G062600, Manes.06G178200, Manes.17G074800, Manes.13G084000, Manes.06G136900, Manes.18G077100, Manes.18G077200, Manes.01G148700, Manes.15G143600, Manes.11G000600, Manes.01G066200, Manes.05G073600, Manes.17G064500, Manes.10G117200, Manes.13G053700, Manes.15G005200, Manes.07G094500, Manes.07G097700, Manes.14G139300,
Manes.07G034100, Manes.17G070600, Manes.09G064600, Manes.08G132900, Manes.08G004900, Manes.03G060700, Manes.05G093900, Manes.14G099800, Manes.05G071700, Manes.02G207900, Manes.18G101500, Manes.08G018100, Manes.03G102600, Manes.02G071400, Manes.08G061500, Manes.09G011900, Manes.02G085100, Manes.02G115300, Manes.04G057600, Manes.05G015700, Manes.09G147200, Manes.12G121800, Manes.03G182600, Manes.12G091300, Manes.07G085500,
Manes.06G045200, Manes.09G171500, Manes.03G058300, Manes.05G034300, Manes.04G076800, Manes.05G068200, Manes.08G165400, Manes.02G187000, Manes.01G071800, Manes.01G076000, Manes.08G017800, Manes.13G050000, Manes.17G038000, Manes.07G121400, Manes.15G157800, Manes.01G033200, Manes.02G120000, Manes.06G166800, Manes.12G058800, Manes.16G004600, Manes.05G014200, Manes.11G093000, Manes.13G076900, Manes.03G179800, Manes.06G004600,
Manes.10G068200, Manes.15G160600, Manes.15G162000, Manes.11G098400, Manes.15G063000, Manes.08G166900, Manes.13G149500, Manes.01G036800, Manes.10G126800, Manes.03G121200, Manes.04G110000, Manes.S001300, Manes.05G188200, Manes.13G046900, Manes.05G116000, Manes.03G206600, Manes.11G062800, Manes.01G074200, Manes.02G172000, Manes.11G075000, Manes.08G029500, Manes.04G104700, Manes.01G103100, Manes.02G130300, Manes.18G099400,
Manes.15G086300, Manes.10G064400, Manes.09G161700, Manes.05G176500, Manes.16G007100, Manes.08G168400, Manes.10G022300, Manes.09G131900, Manes.18G047700, Manes.07G126100, Manes.16G084900, Manes.16G066300, Manes.01G095400, Manes.10G091700, Manes.16G061000, Manes.03G105800, Manes.10G045400, Manes.15G148000, Manes.09G097400, Manes.15G102500, Manes.06G163900, Manes.16G086400, Manes.05G094700, Manes.15G171100, Manes.02G043200,
Manes.01G041700, Manes.15G044200, Manes.01G070500, Manes.03G141100, Manes.08G010600, Manes.10G015300, Manes.02G049300, Manes.S080700, Manes.17G106900, Manes.08G135900, Manes.02G103200, Manes.17G033600, Manes.12G024800, Manes.18G117300, Manes.03G008700, Manes.01G118000, Manes.04G001400, Manes.16G047400, Manes.16G027500, Manes.13G119200, Manes.01G099100, Manes.10G019000, Manes.11G056800, Manes.02G014500, Manes.S008700,
Manes.15G154100, Manes.11G053000, Manes.01G174600, Manes.10G057900, Manes.04G020700, Manes.02G172800, Manes.10G098400, Manes.17G073500, Manes.05G037600

Regulon: Manes.09G079800 targets
